A KEGG organism pathway
Organism: Peptoniphilus harei (Prokaryotes > Bacteria > other Bacillota > Peptoniphilus)
Derived from the reference map by orthology, which does not show that the pathway is active here.

[Reaction sequence 1 (genes listed for only part of it)]
1) CO2 + D-Ribulose 1,5-bisphosphate => 3-Phospho-D-glycerate. Reaction R00024. No gene is listed for this step.
2) 3-Phospho-D-glycerate => 3-Phospho-D-glyceroyl phosphate. ATP + 3-Phospho-D-glycerate <=> ADP + 3-Phospho-D-glyceroyl phosphate (R01512, EC 2.7.2.3). Catalysed by phosphoglycerate kinase: pgk_tpi (NCTC13077_00507).
3) 3-Phospho-D-glyceroyl phosphate => D-Glyceraldehyde 3-phosphate. D-Glyceraldehyde 3-phosphate + Orthophosphate + NAD+ <=> 3-Phospho-D-glyceroyl phosphate + NADH + H+ (R01061, EC 1.2.1.12). Catalysed by glyceraldehyde 3-phosphate dehydrogenase (phosphorylating): gap (NCTC13077_00142).
4) D-Glyceraldehyde 3-phosphate <=> Glycerone phosphate (R01015, EC 5.3.1.1). Catalysed by triosephosphate isomerase (TIM): tpiA (NCTC13077_00508).
5) D-Glyceraldehyde 3-phosphate + Glycerone phosphate => D-Fructose 1,6-bisphosphate. D-Fructose 1,6-bisphosphate <=> Glycerone phosphate + D-Glyceraldehyde 3-phosphate (R01068, EC 4.1.2.13). Catalysed by fructose-bisphosphate aldolase, class I: fda (NCTC13077_01373).
6) D-Fructose 1,6-bisphosphate => D-Fructose 6-phosphate. D-Fructose 1,6-bisphosphate + H2O <=> D-Fructose 6-phosphate + Orthophosphate (R00762, EC 3.1.3.11). Catalysed by fructose-1,6-bisphosphatase II: glpX (NCTC13077_00831).
7) D-Fructose 6-phosphate + D-Glyceraldehyde 3-phosphate <=> D-Erythrose 4-phosphate + D-Xylulose 5-phosphate (R01067, EC 2.2.1.1). Catalysed by transketolase: tkt (NCTC13077_00124).
8) D-Erythrose 4-phosphate + Glycerone phosphate => Sedoheptulose 1,7-bisphosphate. Sedoheptulose 1,7-bisphosphate <=> Glycerone phosphate + D-Erythrose 4-phosphate (R01829, EC 4.1.2.13). Catalysed by fructose-bisphosphate aldolase, class I: fda.
9) From the product of step 7: D-Erythrose 4-phosphate + D-Fructose 6-phosphate => Sedoheptulose 7-phosphate + D-Glyceraldehyde 3-phosphate. Sedoheptulose 7-phosphate + D-Glyceraldehyde 3-phosphate <=> D-Erythrose 4-phosphate + D-Fructose 6-phosphate (R08575, EC 2.2.1.2). Catalysed by transaldolase: tal (NCTC13077_00830).
10) From the product of step 8: Sedoheptulose 1,7-bisphosphate => Sedoheptulose 7-phosphate. Reaction R01845. No gene is listed for this step.
11) Sedoheptulose 7-phosphate + D-Glyceraldehyde 3-phosphate <=> D-Ribose 5-phosphate + D-Xylulose 5-phosphate (R01641, EC 2.2.1.1). Catalysed by transketolase: tkt.
12) D-Ribose 5-phosphate <=> D-Ribulose 5-phosphate (R01056, EC 5.3.1.6). Catalysed by ribose 5-phosphate isomerase B: rpiB (NCTC13077_00441).
13) From the product of step 11: D-Xylulose 5-phosphate => D-Ribulose 5-phosphate. D-Ribulose 5-phosphate <=> D-Xylulose 5-phosphate (R01529, EC 5.1.3.1). Catalysed by ribulose-phosphate 3-epimerase: rpe (NCTC13077_00769).
14) D-Ribulose 5-phosphate => D-Ribulose 1,5-bisphosphate. Reaction R01523. No gene is listed for this step.

The pathway described above: Carbon fixation in photosynthetic organisms - Peptoniphilus harei
KEGG pathway phar00710
Class: Metabolism > Energy metabolism
